MapMan bin: Lipid metabolism > glycerolipid biosynthesis > diacylglycerol > phosphatidate phosphatase (LPP-epsilon)
Species: Carica papaya
Database: MapMan bin assignment (PLAZA 5.0)
Identifier: 5.2.2.4
Parent bin: Lipid metabolism > glycerolipid biosynthesis > diacylglycerol

Genes assigned to this bin (1):
- Cpa.g.c32372
